A KEGG organism pathway
Organism: Actinomadura sp. WMMB 499 (Prokaryotes > Bacteria > Actinomycetota > Actinomadura)
Derived from the reference map by orthology, which does not show that the pathway is active here.

[Reactions]
  L-Methionine => S-Adenosyl-L-methionine. Orthophosphate + Diphosphate + S-Adenosyl-L-methionine <=> ATP + L-Methionine + H2O (R00177, EC 2.5.1.6). Catalysed by S-adenosylmethionine synthetase: F7P10_36700.
  cis-beta-D-Glucosyl-2-hydroxycinnamate => cis-2-Hydroxycinnamate. cis-beta-D-Glucosyl-2-hydroxycinnamate + H2O <=> cis-2-Hydroxycinnamate + D-Glucose (R04998, EC 3.2.1.21). Catalysed by beta-glucosidase: F7P10_06310, F7P10_06470, F7P10_09045, F7P10_14520, F7P10_20005, F7P10_23795, F7P10_26780, F7P10_36560; beta-glucosidase: F7P10_06280, F7P10_06320, F7P10_09305, F7P10_14420, F7P10_14510, F7P10_29030.

This pathway is Biosynthesis of various plant secondary metabolites - Actinomadura sp. WMMB 499.
KEGG pathway actw00999
Class: Metabolism > Biosynthesis of other secondary metabolites
